LOC101512638 targets
Cicer arietinum, PlantRegMap

Product: transcription factor IIIA
Method: promoter motif matches that lie in conserved elements or pass the FunTFBS conservation filter

Targets with a functional binding site (FunTFBS) (368):
LOC101488256, LOC101488262, LOC101488301, LOC101488410, LOC101488474, LOC101488580, LOC101488611, LOC101488641, LOC101488678, LOC101488919, LOC101488989, LOC101489059, LOC101489178, LOC101489217, LOC101489292, LOC101489419, LOC101489453, LOC101489554, LOC101489618, LOC101489932, LOC101489968, LOC101490008, LOC101490039, LOC101490067, LOC101490202,
LOC101490330, LOC101490400, LOC101490414, LOC101490416, LOC101490530, LOC101490531, LOC101490691, LOC101490935, LOC101490954, LOC101490969, LOC101491279, LOC101491338, LOC101491379, LOC101491399, LOC101491411, LOC101491457, LOC101491485, LOC101491516, LOC101491581, LOC101491590, LOC101491889, LOC101492019, LOC101492070, LOC101492165, LOC101492223,
LOC101492265, LOC101492342, LOC101492460, LOC101492520, LOC101492660, LOC101492680, LOC101492836, LOC101492981, LOC101493016, LOC101493121, LOC101493366, LOC101493386, LOC101493431, LOC101493460, LOC101493498, LOC101493603, LOC101493696, LOC101493712, LOC101493841, LOC101493992, LOC101494033, LOC101494145, LOC101494313, LOC101494365, LOC101494529,
LOC101494737, LOC101494820, LOC101494920, LOC101494928, LOC101495200, LOC101495317, LOC101495447, LOC101495459, LOC101495522, LOC101495613, LOC101495724, LOC101495790, LOC101496031, LOC101496219, LOC101496359, LOC101496378, LOC101496428, LOC101496448, LOC101496551, LOC101496637, LOC101496777, LOC101496819, LOC101496878, LOC101496929, LOC101497057,
LOC101497079, LOC101497098, LOC101497116, LOC101497210, LOC101497253, LOC101497485, LOC101497654, LOC101497704, LOC101497877, LOC101497889, LOC101497984, LOC101497996, LOC101498038, LOC101498189, LOC101498381, LOC101498408, LOC101498651, LOC101498700, LOC101498738, LOC101499005, LOC101499010, LOC101499032, LOC101499043, LOC101499123, LOC101499126,
LOC101499137, LOC101499348, LOC101499417, LOC101499440, LOC101499821, LOC101499900, LOC101499953, LOC101499961, LOC101500055, LOC101500195, LOC101500391, LOC101500615, LOC101500760, LOC101500775, LOC101501015, LOC101501151, LOC101501189, LOC101501204, LOC101501252, LOC101501311, LOC101501455, LOC101501463, LOC101501480, LOC101501514, LOC101501657,
LOC101501846, LOC101501901, LOC101501911, LOC101502150, LOC101502195, LOC101502411, LOC101502485, LOC101502524, LOC101502544, LOC101502550, LOC101502567, LOC101502643, LOC101502924, LOC101503011, LOC101503031, LOC101503041, LOC101503089, LOC101503110, LOC101503162, LOC101503347, LOC101503465, LOC101503653, LOC101503661, LOC101503725, LOC101503796,
LOC101503806, LOC101503926, LOC101503964, LOC101504317, LOC101504338, LOC101504385, LOC101504583, LOC101504641, LOC101504801, LOC101504832, LOC101505087, LOC101505279, LOC101505408, LOC101505494, LOC101505526, LOC101505528, LOC101505553, LOC101505703, LOC101505711, LOC101505723, LOC101505731, LOC101505836, LOC101505847, LOC101505853, LOC101505860,
LOC101506173, LOC101506176, LOC101506178, LOC101506215, LOC101506220, LOC101506277, LOC101506290, LOC101506321, LOC101506350, LOC101506374, LOC101506418, LOC101506424, LOC101506489, LOC101506601, LOC101506642, LOC101506703, LOC101506793, LOC101506813, LOC101506842, LOC101506965, LOC101507107, LOC101507112, LOC101507156, LOC101507161, LOC101507344,
LOC101507652, LOC101507675, LOC101507683, LOC101507684, LOC101507787, LOC101507795, LOC101507797, LOC101508255, LOC101508468, LOC101508475, LOC101508514, LOC101508533, LOC101508548, LOC101508572, LOC101508634, LOC101508673, LOC101508759, LOC101508878, LOC101508916, LOC101508933, LOC101509194, LOC101509208, LOC101509238, LOC101509249, LOC101509328,
LOC101509372, LOC101509433, LOC101509449, LOC101509587, LOC101509711, LOC101509746, LOC101509943, LOC101509960, LOC101510102, LOC101510201, LOC101510206, LOC101510234, LOC101510279, LOC101510447, LOC101510499, LOC101510605, LOC101510889, LOC101510941, LOC101511199, LOC101511213, LOC101511242, LOC101511273, LOC101511381, LOC101511386, LOC101511451,
LOC101511499, LOC101511544, LOC101511580, LOC101511587, LOC101511778, LOC101511902, LOC101511966, LOC101511978, LOC101512097, LOC101512126, LOC101512152, LOC101512171, LOC101512216, LOC101512397, LOC101512398, LOC101512409, LOC101512424, LOC101512433, LOC101512468, LOC101512558, LOC101512782, LOC101512794, LOC101512943, LOC101513137, LOC101513460,
LOC101513480, LOC101513534, LOC101513687, LOC101513911, LOC101513913, LOC101514209, LOC101514218, LOC101514376, LOC101514451, LOC101514635, LOC101514721, LOC101514947, LOC101515172, LOC101515201, LOC101515208, LOC101515276, LOC101515290, LOC101515329, LOC101515364, LOC101515648, LOC101515684, LOC105851215, LOC105851291, LOC105851341, LOC105851355,
LOC105851371, LOC105851384, LOC105851407, LOC105851470, LOC105851725, LOC105851731, LOC105851902, LOC105851971, LOC105852028, LOC105852066, LOC105852142, LOC105852193, LOC105852230, LOC105852231, LOC105852256, LOC105852282, LOC105852288, LOC105852309, LOC105852376, LOC105852386, LOC105852432, LOC105852475, LOC105852555, LOC105852584, LOC105852788,
LOC105852833, LOC105852867, LOC105853078, LOC105853111, LOC105853117, rps19, TRNAD-GUC, TRNAM-CAU, TRNAN-GUU, TRNAP-AGG, TRNAP-CGG, TRNAQ-UUG, TRNAR-ACG, TRNAS-AGA, TRNAS-UGA, TRNAV-AAC, TRNAW-CCA, TRNAY-GUA

Targets with a motif in a conserved element (1047):
LOC101505359, LOC101504749, LOC101500230, LOC101513122, LOC101510282, LOC105851114, LOC101495166, LOC101510089, LOC101491269, LOC101515001, LOC101495620, LOC101497463, LOC101504974, LOC101490760, LOC101513092, LOC101508117, LOC101499894, LOC101503511, LOC101493218, LOC101488480, LOC101510660, LOC105851833, LOC101504075, LOC101494565, LOC101492668,
LOC101509715, LOC101500860, LOC101499929, LOC101503412, LOC101493188, LOC101504023, LOC101491526, LOC101510287, LOC101498399, LOC101490767, LOC101499173, LOC101500381, LOC101497329, LOC101490526, LOC101500540, LOC101494586, LOC101496256, LOC101509583, LOC101489352, LOC101496440, LOC101514095, LOC101494848, LOC101500083, LOC101498827, LOC101493183,
LOC101499459, LOC101491343, LOC101514676, LOC101490023, LOC101507353, LOC101510786, LOC101491818, LOC101488548, LOC101490855, LOC101503797, LOC101492621, LOC101511665, LOC101494238, LOC101506658, LOC101508515, LOC101514438, LOC101489738, LOC101493167, LOC101505290, LOC101490686, LOC101488992, LOC101488441, LOC101488645, LOC101502397, LOC101502133,
LOC101514298, LOC101505431, LOC101507190, LOC101494070, LOC101512075, LOC101500448, LOC101510815, LOC101490887, LOC101502961, LOC101490462, LOC101496794, LOC101496984, LOC101511896, LOC101500575, LOC101488547, LOC101513114, LOC101490563, LOC101502554, LOC105852239, LOC101503136, LOC101492591, LOC101503190, LOC101506279, LOC101505168, LOC101513478,
LOC101501384, LOC101507474, LOC101492242, LOC101495484, LOC101489278, LOC101513022, LOC101493278, LOC101515147, LOC105852191, LOC101510385, LOC101504996, LOC101504436, LOC101508614, LOC101502907, LOC101493906, LOC101503677, LOC101509095, LOC101510451, LOC101504901, LOC101499398, LOC101495046, LOC101508256, LOC105851913, LOC101499843, LOC101503381,
LOC105851060, LOC105852903, LOC101511267, LOC101502023, LOC101494417, LOC105851096, LOC101507227, LOC101489040, LOC101495346, LOC101497372, LOC101499271, LOC101515027, LOC101515166, LOC101514698, LOC101500788, LOC101512958, LOC101501992, LOC101494731, LOC101508107, LOC101509534, LOC101507618, LOC105852571, LOC101509614, LOC101500375, LOC101498862,
ndhA, LOC101490141, LOC101493579, LOC101498299, TRNAR-UCU, LOC101511706, LOC101492499, LOC101493989, LOC101503486, LOC101511905, LOC101503772, LOC101499922, LOC101496693, LOC101490933, LOC101514533, LOC101501532, LOC101489256, LOC101512723, LOC105851803, LOC101495053, LOC101509008, LOC101496879, LOC101492433, LOC101508698, LOC101512478,
LOC101499883, LOC101491470, LOC101495932, LOC101492200, LOC101497487, LOC101511235, LOC101494174, LOC101511526, LOC101502450, LOC101500014, LOC101488912, LOC105852693, LOC101506929, LOC101492905, LOC101492757, LOC101510986, LOC101495448, LOC105851226, LOC101509573, LOC101496648, LOC101501033, LOC101492628, LOC101494271, LOC101510090, LOC101490461,
LOC101501100, LOC101491310, LOC101496804, LOC101494727, LOC101507076, LOC101491979, LOC101506949, LOC101505220, LOC101490730, LOC101505883, LOC105852699, TRNAE-CUC, LOC101507671, LOC101514418, LOC105851157, LOC101490819, LOC101498278, LOC101489564, LOC101512452, LOC101506222, LOC101501261, LOC101493293, LOC101508282, LOC101513399, LOC101499419,
LOC101514900, LOC101510761, LOC105852586, LOC101505839, LOC101512178, LOC101500682, LOC101493873, LOC105852954, LOC101501128, LOC101508720, LOC101491434, LOC101505787, LOC101496982, LOC105851632, LOC101493387, LOC101508109, LOC101499086, LOC101488326, LOC101512481, LOC101504460, LOC101513310, LOC101509277, LOC105852049, LOC101496349, LOC101500593,
LOC101515236, LOC101506837, TRNAF-GAA, LOC101498430, LOC101498647, LOC101492947, LOC101508545, LOC105851696, LOC101497289, LOC101503837, LOC101491891, LOC101512836, LOC101515776, LOC101513659, LOC101499169, LOC101498768, LOC101495143, LOC101509677, LOC101502519, LOC101508722, LOC101493943, LOC105851149, LOC101500564, LOC101506191, LOC101488533,
LOC101504693, LOC105852211, LOC101503337, LOC101509852, LOC101511069, LOC101497019, LOC101504685, LOC101502644, LOC101500449, LOC101499782, LOC101504387, LOC101509572, LOC105851363, LOC101504916, LOC101503493, LOC101502305, LOC101502440, LOC101503274, LOC101501526, LOC101499198, LOC101505473, LOC101508210, LOC101490498, LOC101505517, LOC101498718,
LOC101511383, LOC101492000, LOC101496740, LOC101496166, LOC101512685, LOC101498840, LOC101494603, LOC101512189, LOC101508463, LOC101493512, LOC101510653, LOC101490311, LOC101499124, LOC101508489, LOC101500285, LOC101511203, LOC101511342, LOC101510814, LOC101488286, LOC101493318, LOC101495778, LOC101501639, LOC101512383, LOC101515472, LOC101503075,
LOC101493494, LOC101488973, LOC101512331, LOC101503460, LOC101507970, LOC101507989, TRNAG-GCC, LOC101498111, LOC101496523, LOC101508307, TRNAI-AAU, LOC101489878, LOC101509654, LOC101489665, LOC101492033, LOC101492461, LOC101507586, LOC101504910, TRNAQ-CUG, LOC101504455, LOC101512608, LOC101508616, LOC101499236, LOC101512393, LOC101488487,
LOC101502636, LOC101490636, LOC101515767, LOC101507976, LOC101508090, LOC101501969, LOC101498856, LOC101515200, LOC101495331, LOC101505563, LOC101497012, LOC101514022, LOC101507896, LOC101495054, LOC101503658, LOC101511072, LOC101506893, LOC101506774, LOC101510991, LOC101500259, LOC101497453, LOC105851276, LOC101503671, LOC101515749, LOC101504139,
LOC101499898, LOC101497220, LOC105851047, LOC101504207, LOC101497662, LOC101499019, LOC101510285, LOC101490679, LOC101505640, LOC101502696, LOC105851056, LOC101510281, LOC101500056, LOC101498401, LOC101503512, LOC101503487, LOC101514109, LOC101505009, LOC101509794, LOC101491677, LOC101504997, LOC101510607, LOC101498648, LOC101514667, LOC101495364,
LOC101499525, LOC101504723, LOC101502368, LOC101507093, LOC101514535, LOC101502667, LOC101508791, TRNAL-AAG, LOC101491063, LOC101515283, LOC101510997, LOC101506694, LOC101511507, LOC101509751, LOC101489310, LOC101500635, LOC101503248, LOC101512752, LOC101489543, LOC101504895, LOC101498206, LOC101490183, LOC101513716, LOC105852365, LOC101500579,
LOC101495840, LOC101509407, LOC101507440, LOC101513952, LOC101515007, LOC101499776, LOC101490762, LOC101511194, LOC101497377, LOC101501430, LOC101513850, LOC101512772, LOC101495687, LOC101505230, LOC101498611, LOC101512976, LOC101497757, LOC101513213, LOC101508742, LOC101489606, LOC101494846, LOC101493021, LOC101504031, LOC101490410, LOC101508375,
LOC101505171, LOC105852466, LOC101496569, LOC101501834, LOC101507450, LOC101512833, LOC101506103, LOC101500683, LOC101508350, LOC101508813, LOC101513779, LOC101503962, LOC101502380, LOC101500067, LOC105851647, LOC101511643, LOC101508361, LOC101509867, LOC101490099, LOC101514205, LOC101502289, LOC101492181, LOC101509214, LOC101505438, LOC101505965,
LOC101492402, LOC101505296, LOC101505343, LOC101505595, LOC101500930, LOC101503831, LOC101510944, LOC101514407, LOC101503580, LOC101515599, LOC101507659, LOC101488788, LOC101508678, LOC101514062, LOC101489207, LOC101489432, LOC101490241, LOC101496838, LOC101502783, LOC101489449, LOC101490504, LOC101510057, LOC101510244, LOC101508619, LOC101500215,
LOC101491856, LOC101502059, LOC101506331, LOC101506805, LOC101502359, LOC101515495, LOC101509108, LOC101504876, LOC101508472, LOC101507073, LOC101514270, LOC101488748, LOC101494418, LOC101503730, LOC101504266, trnN-GUU, LOC101511272, LOC101496722, LOC101499672, LOC101496631, LOC101489561, LOC101506978, LOC101493315, LOC101498088, LOC101509172,
LOC101488408, LOC101511479, LOC105851522, LOC101495970, LOC101490714, LOC101514106, LOC101512428, LOC101494957, LOC101512263, psbD, LOC101507937, LOC101489516, LOC101504880, LOC101490455, LOC101494696, LOC101490103, trnR-ACG, LOC105852305, LOC101489462, LOC101488312, LOC101506688, LOC101490835, LOC101501730, LOC101502038, LOC101496418,
LOC105851677, LOC101498468, LOC101515109, LOC101493486, LOC101492105, LOC101513802, LOC101503373, LOC101492007, LOC101501443, LOC101512563, LOC101514274, LOC101494826, LOC105852014, LOC101512158, LOC101498771, LOC101511717, LOC101492649, LOC101490065, LOC101501453, LOC101496664, LOC101514488, LOC105851841, LOC101496309, LOC101490905, LOC101510614,
LOC101500401, LOC101513586, LOC101505506, LOC101508232, LOC101503626, LOC101495008, TRNAL-UAA, LOC101496235, LOC101514631, LOC101496885, LOC101496099, LOC101503062, LOC101496660, LOC101497640, LOC101499158, LOC101503608, LOC101490312, LOC101495649, LOC101503528, LOC101514841, LOC101495174, LOC101510700, LOC101509532, LOC101495684, LOC101513904,
LOC101507095, LOC101504635, LOC101514922, LOC101512209, LOC101510728, LOC101505116, LOC101496352, LOC101507624, LOC101506615, LOC101494526, LOC101494933, LOC101494302, LOC101490893, LOC105851626, LOC101513217, LOC101492352, LOC101504380, LOC101507381, LOC101506785, LOC101496738, LOC101515636, LOC101494890, LOC101510155, LOC101502292, LOC101498948,
LOC101495018, LOC101494761, LOC101506037, LOC101494825, LOC101497194, LOC101503342, LOC101506648, LOC101508668, LOC101512882, LOC105851339, LOC101499441, LOC101509628, LOC101489284, LOC101503929, LOC105851866, LOC101510656, LOC101498522, LOC101502040, LOC101505206, LOC101514854, LOC101509470, LOC101490244, LOC105851186, LOC101488390, LOC101489771,
LOC101497048, LOC101515407, LOC101489326, LOC101489457, LOC101509713, LOC101508867, LOC101492201, LOC101506434, LOC101509412, LOC101509474, LOC101505550, LOC101508749, LOC101513575, LOC105852674, LOC101509460, LOC101494885, LOC101491433, LOC101514536, LOC105852218, LOC101510630, LOC101512245, LOC101489255, LOC101504757, LOC101511633, LOC101509764,
LOC101493692, LOC101508014, LOC101509365, LOC101511833, LOC101498086, LOC101514255, trnI-GAU, LOC101511675, LOC101495264, LOC101500239, LOC101490529, LOC101505774, LOC101508027, LOC101493373, LOC101505627, LOC101496754, LOC101503426, LOC101492297, LOC101506021, LOC101507545, LOC101504815, LOC101512809, LOC101510529, LOC101490484, LOC101493904,
LOC101509062, LOC101496441, LOC101510056, LOC101512458, LOC101493555, LOC101497080, LOC101488332, LOC101491184, LOC101508735, LOC101510779, LOC101495436, LOC101509221, LOC101489390, LOC101501950, LOC105851161, LOC101489351, LOC101491600, LOC101507192, LOC105852982, LOC101493447, LOC101507538, LOC105851826, LOC101515305, LOC101503440, LOC101490789,
LOC101491361, LOC101494632, LOC101504569, LOC101513530, LOC101511595, CYP73, LOC101495301, LOC101510010, LOC101506092, LOC101491976, LOC101502881, LOC101493891, LOC101488218, LOC101508348, LOC101492964, LOC101502337, LOC101492112, LOC101490754, LOC101496450, LOC101497480, LOC101507281, LOC101513524, LOC101496286, LOC101510327, LOC101509737,
LOC101494835, LOC101504683, LOC101492918, LOC101495197, LOC101493960, LOC101514782, LOC101510376, LOC105852478, LOC101491363, LOC101489047, LOC101498165, LOC101491242, LOC101514824, LOC101512227, LOC101504934, LOC101510117, LOC101509759, LOC101495920, LOC101503647, LOC105851092, LOC101509313, LOC101492355, LOC101488771, LOC105851625, LOC101509939,
LOC101514520, LOC101497807, LOC101498565, LOC101504849, LOC101495710, LOC101499589, LOC101505200, LOC101489198, LOC101495135, LOC101502936, LOC101495614, LOC101509645, LOC101500738, LOC105852280, LOC101497219, LOC101509505, LOC101497175, LOC101499262, LOC101508410, LOC101514017, LOC101490704, LOC101493987, LOC101509826, LOC101499002, LOC101493823,
LOC101490336, LOC101507106, LOC101504708, LOC105853081, LOC105853090, LOC101507635, LOC101510679, LOC101512841, LOC101498051, LOC101490438, LOC101500896, LOC105852909, LOC101489173, LOC101499058, LOC101494723, LOC101508644, LOC101488494, LOC101508254, LOC101512669, LOC101488322, LOC101514301, LOC101510228, LOC101496249, LOC101504524, LOC101490659,
LOC101493129, LOC101492855, LOC101489254, LOC101494596, LOC105852019, LOC101514575, LOC101493734, LOC101511029, LOC101497139, LOC101497344, LOC101511894, LOC101504217, LOC101488634, LOC101505585, LOC101509965, LOC101503276, LOC101494063, LOC101508712, LOC101512902, LOC101511557, LOC101495619, LOC101501057, LOC101511810, LOC101510433, LOC101501939,
LOC101497771, LOC101509150, LOC101491064, LOC101490189, LOC101499170, LOC101499074, LOC101496605, LOC101489786, LOC101506061, LOC101511811, LOC101498776, LOC101514646, LOC101512379, LOC101501072, LOC101507670, LOC101513839, LOC101512780, LOC101501735, LOC101509748, LOC101512551, LOC101492288, LOC101505351, LOC101501658, LOC101508510, LOC101497960,
LOC101515107, LOC101511757, LOC105851218, LOC101489804, LOC101495149, LOC101501101, LOC101509934, LOC105852020, LOC101494356, LOC101497204, LOC101511659, LOC101492414, LOC101511853, LOC101512366, LOC101493840, LOC101512087, LOC105852471, LOC101495322, LOC101499127, LOC101490124, LOC101496553, LOC101515677, LOC101492903, LOC101506313, LOC101500454,
LOC101493448, LOC101509897, TRNAK-UUU, LOC101490171, LOC101496271, LOC101488393, LOC101495499, LOC101498357, LOC101506405, LOC101509317, LOC105851289, LOC101506546, LOC101514475, LOC101509549, LOC105852508, LOC101489199, LOC101488471, LOC101508297, LOC101507844, LOC101492216, LOC101498325, LOC101489409, LOC101502781, LOC101501798, LOC101501435,
LOC101503029, LOC101511421, LOC101499946, LOC101490451, LOC101493037, LOC101500289, LOC101499400, LOC101489781, LOC101497520, LOC101488853, LOC101500307, TRNAP-UGG, LOC101513885, LOC101494646, LOC105851077, LOC101490727, LOC101506796, LOC101494932, LOC101508727, LOC101501148, LOC101490681, LOC101510724, LOC101507081, LOC101502959, LOC101500518,
LOC101496888, LOC101500919, LOC101491252, LOC101498655, LOC105852955, LOC101510071, LOC101502599, LOC101514767, LOC101489648, LOC101499866, LOC101510985, LOC101512217, LOC101498940, LOC101500047, LOC101498533, LOC101513974, LOC105853049, LOC101497591, LOC101515584, LOC101497830, LOC101496586, LOC101498868, LOC101505199, LOC105852473, LOC101500743,
LOC101514614, LOC101515656, LOC101512373, LOC101501750, LOC101504578, LOC101504093, LOC101492182, LOC101492078, LOC101492641, LOC101514778, LOC101495607, LOC101498406, LOC101514771, LOC101498615, LOC101509079, TRNAV-CAC, LOC101509680, LOC101501088, LOC105852938, LOC105852764, LOC101489475, LOC101498517, LOC105852821, LOC101491301, LOC101497241,
LOC101493077, LOC101505398, TRNAR-CCU, LOC101492034, LOC101500550, LOC101501243, LOC101504716, LOC101503307, LOC101497655, LOC101490427, LOC101495165, LOC101506240, LOC101502026, LOC101502371, LOC105852879, LOC101493881, LOC101513576, LOC101494047, LOC105851330, LOC101505318, LOC101495138, LOC101501276, LOC101509888, LOC101512819, LOC101510070,
LOC101506485, LOC101513444, LOC101502799, LOC101505372, LOC101498687, LOC101512473, LOC101489108, LOC101490948, LOC101512738, LOC105851079, LOC101490408, LOC101502682, LOC101511035, LOC101508246, LOC101505382, LOC101497471, LOC101488213, LOC101499310, LOC101504249, LOC101501850, LOC101499550, LOC101495148
